A KEGG organism pathway
Organism: Candidatus Thiothrix anitrata (Prokaryotes > Bacteria > other Gammaproteobacteria > Thiothrix)
Derived from the reference map by orthology, which does not show that the pathway is active here.

## Reactions
- L-Methionine => S-Adenosyl-L-methionine. Orthophosphate + Diphosphate + S-Adenosyl-L-methionine <=> ATP + L-Methionine + H2O (R00177, EC 2.5.1.6). Catalysed by S-adenosylmethionine synthetase: metK (J8380_03290).
- 3-Dehydroshikimate => 3,5-Dehydroshikimate. 3-Dehydroshikimate + NADP+ <=> 3,5-Dehydroshikimate + NADPH + H+ (R12885, EC 1.1.1.25). Catalysed by shikimate dehydrogenase: aroE (J8380_13390); 3-dehydroquinate dehydratase / shikimate dehydrogenase: J8380_14700.

The pathway described above: Biosynthesis of various plant secondary metabolites - Candidatus Thiothrix anitrata
KEGG pathway tani00999
Class: Metabolism > Biosynthesis of other secondary metabolites
